Phosphonate and phosphinate metabolism - Faecalibacterium wellingii
KEGG pathway fah00440
Organism: Faecalibacterium wellingii (Prokaryotes > Bacteria > Clostridia > Faecalibacterium)
Projected from a reference pathway through KEGG orthologs, so not all of it need apply to this organism.
Only part of this genome's gene assignments is listed here.
Class: Metabolism > Metabolism of other amino acids

Natural products containing carbon-phosphorous bonds, so-called C-P compounds, are derivatives of phosphonate and phosphinate with substitution of alkyl group for hydrogen of phosphorus-hydrogen bonds. C-P compounds have been found in many organisms, but only protists and bacteria, mostly Actinobacteria, have biosynthetic capacity. A common reaction in the biosynthetic pathway is C-P bond forming reaction from phosphoenolpyruvate (PEP) to phosphonopyruvate (PnPy) catalyzed by PEP phosphomutase. 2-Aminoethylphosphonate (AEP) is the most abundant C-P compound in the natural world. AEP derivatives include phosphonoprotein, phosphonoglycan, and phosphonolipid. Other known C-P compounds are bioactive substances used in medicine (antibiotics) and agriculture (herbicide) such as fosfomycin, FR-33289, rhizocticin, and bialaphos.

## Reactions
alpha-D-Ribose 1,2-cyclic phosphate 5-phosphate => D-Ribose 2,5-bisphosphate. alpha-D-Ribose 1,2-cyclic phosphate 5-phosphate + H2O <=> D-Ribose 2,5-bisphosphate (R10972, EC 3.1.4.57). Catalysed by phosphoribosyl 1,2-cyclic phosphate 1,2-diphosphodiesterase: MTP37_06770.
D-Ribose 2,5-bisphosphate => D-Ribose 5-phosphate. D-Ribose 2,5-bisphosphate + H2O <=> D-Ribose 5-phosphate + Orthophosphate (R10973, EC 3.1.4.57). Catalysed by phosphoribosyl 1,2-cyclic phosphate 1,2-diphosphodiesterase: MTP37_06770.
